MapMan bin: Cell cycle organisation > mitosis and meiosis > meiotic recombination > meiotic crossover > RTR Holliday junction dissolution complex > non-catalytic component RMI1
Species: Miscanthus sinensis
Database: MapMan bin assignment (PLAZA 5.0)
Identifier: 13.3.5.5.3.3
Parent bin: Cell cycle organisation > mitosis and meiosis > meiotic recombination > meiotic crossover > RTR Holliday junction dissolution complex

Genes assigned to this bin (2):
- Misin11G051500
- Misin12G057800
